Pathway: RNA polymerase - Neochlamydia sp. S13
KEGG pathway ney03020
Organism: Neochlamydia sp. S13 (Prokaryotes > Bacteria > Chlamydiota > Neochlamydia)
Projected from a reference pathway through KEGG orthologs, so not all of it need apply to this organism.
Class: Genetic Information Processing > Transcription

Genes
* NCS13_1_0423: DNA-directed RNA polymerase subunit beta [K03043; EC 2.7.7.6]
* NCS13_1_0424: DNA-directed RNA polymerase subunit beta' [K03046; EC 2.7.7.6]
* NCS13_1_1089: DNA-directed RNA polymerase subunit alpha [K03040; EC 2.7.7.6]
